Ubiquinone biosynthesis in Defluviicoccus vanus Ben 114

Genome GCF_014672695.1 (Alphaproteobacteria); 7 of 9 orthologous groups present.

- UbiA, 4-hydroxybenzoate polyprenyltransferase (COG0382; EC 2.5.1.39): HQ394_RS00960 (WP_190261639.1, 706 aa), HQ394_RS10750 (WP_190263259.1, 306 aa)
  an all-trans-polyprenyl diphosphate + 4-hydroxybenzoate = a 4-hydroxy-3-(all-trans-polyprenyl)benzoate + diphosphate
- UbiD, 3-polyprenyl-4-hydroxybenzoate decarboxylase catalytic subunit (COG0043; EC 4.1.1.98): HQ394_RS10760 (WP_190260249.1, 507 aa)
  a 4-hydroxy-3-(all-trans-polyprenyl)benzoate + H(+) = a 2-(all-trans-polyprenyl)phenol + CO2
- UbiX, 3-polyprenyl-4-hydroxybenzoate decarboxylase partner subunit (COG0163; EC 2.5.1.129): HQ394_RS12400 (WP_190260522.1, 187 aa)
  dimethylallyl phosphate + FMNH2 = prenylated FMNH2 + phosphate
- UbiH, 2-polyprenyl-6-methoxyphenol hydroxylase (COG0654; EC 1.14.13.240): HQ394_RS00015 (WP_190261493.1, 495 aa), HQ394_RS10300 (WP_190260181.1, 415 aa)
  a 2-(all-trans-polyprenyl)phenol + NADPH + O2 + H(+) = a 3-(all-trans-polyprenyl)benzene-1,2-diol + NADP(+) + H2O
- AarF, Probable protein kinase of UbiI (COG0661): HQ394_RS00655 (WP_223291992.1, 436 aa), HQ394_RS09765 (WP_190260100.1, 508 aa), HQ394_RS15155 (WP_190260924.1, 518 aa)
- UbiG, 2-polyprenyl-6-hydroxyphenol methylase (COG2227; EC 2.1.1.222): HQ394_RS01185 (WP_190261677.1, 302 aa), HQ394_RS02345 (WP_190261858.1, 256 aa), HQ394_RS08675 (WP_223291967.1, 348 aa), HQ394_RS18260 (WP_190261384.1, 430 aa)
  a 3-(all-trans-polyprenyl)benzene-1,2-diol + S-adenosyl-L-methionine = a 2-methoxy-6-(all-trans-polyprenyl)phenol + S-adenosyl-L-homocysteine + H(+)
- COQ7, Demethoxyubiquinone hydroxylase (COG2941; EC 1.14.99.60): HQ394_RS17735 (WP_223291692.1, 175 aa)
  a 5-methoxy-2-methyl-3-(all-trans-polyprenyl)benzene-1,4-diol + AH2 + O2 = a 3-demethylubiquinol + A + H2O
Not found in this genome: UbiC (COG3161), COQ4 (COG5031)
